Pathway: Base excision repair - Fructilactobacillus carniphilus
KEGG pathway fcp03410
Organism: Fructilactobacillus carniphilus (Prokaryotes > Bacteria > Bacilli > Fructilactobacillus)
Projected from a reference pathway through KEGG orthologs, so not all of it need apply to this organism.
Only part of this genome's gene assignments is listed here.
Class: Genetic Information Processing > Replication and repair

Base excision repair (BER) is the predominant DNA damage repair pathway for the processing of small base lesions, derived from oxidation and alkylation damages. BER is normally defined as DNA repair initiated by lesion-specific DNA glycosylases and completed by either of the two sub-pathways: short-patch BER where only one nucleotide is replaced and long-patch BER where 2-13 nucleotides are replaced. Each sub-pathway of BER relies on the formation of protein complexes that assemble at the site of the DNA lesion and facilitate repair in a coordinated fashion. This process of complex formation appears to provide an increase in specificity and efficiency to the BER pathway, thereby facilitating the maintenance of genome integrity by preventing the accumulation of highly toxic repair intermediates.

Genes
  ligA (M3M37_00850): DNA ligase (NAD+) [K01972; EC 6.5.1.2]
  polA (M3M37_02995): DNA polymerase I [K02335; EC 2.7.7.7]
  recJ (M3M37_01700): single-stranded-DNA-specific exonuclease [K07462; EC 3.1.-.-]
  mutM (M3M37_02990): formamidopyrimidine-DNA glycosylase [K10563; EC 3.2.2.23, 4.2.99.18]
